4-aminobutanoate degradation in Setaria viridis

Class: Amino-acid degradation. Proteins placed by automatic annotation (unreviewed entries).

Member: succinate-semialdehyde dehydrogenase (NAD(+)) (EC 1.2.1.24); succinate-semialdehyde dehydrogenase [NAD(P)(+)] (EC 1.2.1.16). Genes: SEVIR_1G068400v2 (A0A4U6W5D2)
  succinate semialdehyde + NAD(+) + H2O = succinate + NADH + 2 H(+) [RHEA:13217]
